One subsystem of ccrgem Chondrus 1.3, a genome-scale metabolic model of Chondrus crispus: 6 reactions and 11 genes.

reaction | equation | compartment | EC | gene rule | PMID
Xanthine:NAD+ oxidoreductase | hypoxanthine + NAD+ + H2O -> xanthine + H+ + NADH | cytosol | - | (CHC_T00006932001_1) or (CHC_T00000194001_1) or (CHC_T00006216001_1) | -
xanthine:NAD+ oxidoreductase | H2O + xanthine + NAD+ <-> H+ + NADH + urate | cytosol | - | (CHC_T00006932001_1) or (CHC_T00000194001_1) or (CHC_T00006216001_1) | -
AMP deaminase | H2O + AMP + H+ -> ammonium + IMP | cytosol | - | (CHC_T00008583001_1) or (CHC_T00001501001_1) or (CHC_T00008583001) | -
Inosine-5'-monophosphate dehydrogenase | IMP + NAD+ + H2O <-> H+ + XMP + NADH | cytosol | - | (CHC_T00003368001_1) or (CHC_T00009518001_1) or (CHC_T00009518001) | -
Xanthosine 5'-phosphate phosphohydrolase | XMP + H2O -> xanthosine + phosphate | cytosol | - | (CHC_T00000267001_1) or (CHC_T00008300001_1) | -
Inosine 5'-monophosphate phosphohydrolase | IMP + H2O -> inosine + phosphate | cytosol | - | (CHC_T00000267001_1) or (CHC_T00008300001_1) | -

Subsystem: adenosine nucleotides degradation I